CTP biosynthesis via de novo pathway in Coraliomargarita sinensis

Class: Pyrimidine metabolism. Proteins placed by automatic annotation (unreviewed entries).

Sub-pathway: UDP from UMP (UMPK route)
Step 1 of 1: UMP kinase (EC 2.7.4.22). Genes: pyrH (DDZ13_04980, A0A317ZJX5)
  UMP + ATP = UDP + ADP [RHEA:24400]

Sub-pathway: CTP from UDP
Step 2 of 2: CTP synthase (glutamine hydrolyzing) (EC 6.3.4.2). Genes: pyrG (DDZ13_13555, A0A317ZD90)
  UTP + L-glutamine + ATP + H2O = CTP + L-glutamate + ADP + phosphate + 2 H(+) [RHEA:26426]
  UTP + NH4(+) + ATP = CTP + ADP + phosphate + 2 H(+) [RHEA:16597]
  L-glutamine + H2O = L-glutamate + NH4(+) [RHEA:15889]
